A KEGG organism pathway
Organism: Methanolobus zinderi (Prokaryotes > Archaea > Methanobacteriota > Methanolobus)
The steps and any description are KEGG's general ones. This genome's genes are matched to them by orthology.
Only part of this genome's gene assignments is listed here.

## Genes
* uvrA (HWN40_03205): excinuclease ABC subunit A [K03701]
* uvrB (HWN40_10340): excinuclease ABC subunit B [K03702]
* uvrC (HWN40_11440): excinuclease ABC subunit C [K03703]
* HWN40_04575: ATP-dependent DNA ligase [K10747; EC 6.5.1.1, 6.5.1.6, 6.5.1.7]
* HWN40_12555: ATP-dependent DNA helicase [K10844; EC 5.6.2.3]

Name of this pathway: Nucleotide excision repair - Methanolobus zinderi
KEGG pathway mzi03420
Class: Genetic Information Processing > Replication and repair
